A KEGG organism pathway
Organism: Neophocaena asiaeorientalis asiaeorientalis (Yangtze finless porpoise) (Eukaryotes > Animals > Mammals > Artiodactyla)
Derived from the reference map by orthology, which does not show that the pathway is active here.

[Interactions and regulation (reference wiring, genes placed by orthology)]
- CRB2/CRB1 binds CRB2/CRB1.
- CDH1 binds CDH1.
- PARD3 binds PARD6A/PARD6B/PARD6G.
- PARD6A/PARD6B/PARD6G binds PRKCZ/PRKCI.
- PATJ binds PALS1.
- PALS1 binds AMOT.
- AMOT binds YAP1/WWTR1.
- WTIP/AJUBA/LIMD1 inhibits SAV1 and LATS1/LATS2.
- LATS1/LATS2 inhibits YAP1/WWTR1 by phosphorylation.
- The complex of LLGL1/LLGL2 + SCRIB + DLG1 group (DLG1, DLG2, DLG3, DLG4, DLG5) indirectly inhibits YAP1/WWTR1.
- The complex of WWC1 + NF2 + FRMD1/FRMD6 indirectly activates STK3/112401545 [STK3].
- STK3/112401545 [STK3] activates LATS1/LATS2 and MOB1B/MOB1A by phosphorylation.
- BTRC/FBXW11 inhibits YAP1/WWTR1.
- CSNK1D/CSNK1E inhibits YAP1/WWTR1.
- The complex of YAP1/WWTR1 + TP73 induces expression of BBC3.
- The complex of YAP1/WWTR1 + TEAD4 group (TEAD4, TEAD1, TEAD3, TEAD2, 112411262 [TEAD]) induces expression of CCN2 and GLI2.
- TGFB1/TGFB2/TGFB3 activates TGFBR1/TGFBR2.
- TGFBR1/TGFBR2 activates SMAD2/SMAD3 by phosphorylation.
- SMAD2/SMAD3 activates BMPR1A/BMPR1B/BMPR2 and SMAD1 by phosphorylation.
- SMAD2/SMAD3 binds SMAD4.
- BMPR1A/BMPR1B/BMPR2 activates SMAD1 by phosphorylation.
- SMAD1 binds SMAD4.
- YAP1 inhibits TGFBR1/TGFBR2 and SMAD2/SMAD3.
- RASSF6/112411926 [RASSF6] inhibits STK3/112401545 [STK3].
- RASSF1 activates STK3/112401545 [STK3].
- PPP2CA group (PPP2CA, PPP2CB, PPP2R1B, PPP2R1A, PPP2R2B, PPP2R2C, PPP2R2D, PPP2R2A, 112410281 [PPP2R2]) inhibits STK3/112401545 [STK3] by dephosphorylation.
- PPP2CA group activates YAP1/WWTR1 by dephosphorylation.
- The complex of PPP1CB/PPP1CA/PPP1CC + TP53BP2 activates YAP1/WWTR1 by dephosphorylation.
- YAP1/WWTR1 induces expression of AREG, BIRC5/112404902 [BIRC5], AFP, ITGB2 and FGF1.
- The complex of SMAD4 + YAP1/WWTR1 + SMAD2/SMAD3 induces expression of SERPINE1 and CCN2.
- BMP2 group (BMP2, BMP4, BMP5, BMP6, BMP7, BMP8A, GDF5, GDF6, GDF7, AMH) activates BMPR1A/BMPR1B/BMPR2.
- WNT1 group (WNT1, WNT2, WNT2B, WNT3, WNT3A, WNT4, WNT5B, WNT5A, WNT6, WNT7B, WNT7A, WNT8B, WNT8A, WNT9B, WNT9A, WNT10B, WNT10A, WNT11, WNT16) activates FZD7 group (FZD7, FZD1, FZD2, FZD3, FZD4, FZD5, FZD6, FZD9, FZD10, 112413704 [FZD5_8]).
- FZD7 group activates DVL2/DVL1/DVL3.
- The complex of CSNK1D/CSNK1E + DVL2/DVL1/DVL3 inhibits GSK3B.
- GSK3B inhibits the complex of CTNNB1 + APC2/APC + AXIN1/AXIN2 by phosphorylation.
- The complex of WWTR1 + YWHAQ group (YWHAQ, YWHAB, YWHAZ, YWHAE, YWHAG, YWHAH, 112407567 [YWHAB_Q_Z], 112403328 [YWHAG_H]) inhibits CSNK1D/CSNK1E.
- CTNNB1 activates TCF7 group (TCF7, TCF7L1, TCF7L2, LEF1).
- The complex of SMAD1 + SMAD4 + YAP1 induces expression of ID1 and ID2.
- The complex of TCF7 group + TEAD4 group + YAP1 induces expression of AXIN1/AXIN2, NKD2/NKD1, MYC, CCND1/CCND2/CCND3, SOX2, SNAI2 and BIRC3 group (BIRC3, BIRC2, BIRC5, 112404902 [BIRC5]).
- ACTG1/ACTB indirectly activates STK3/112401545 [STK3].
- CTNNA1 group (CTNNA1, CTNNA3, CTNNA2, 112400428 [CTNNA]) activates YWHAQ group.
- YWHAQ group binds YAP1/WWTR1.

[Genes]
- WNT2 (112408222): protein Wnt-2 [K00182]
- WNT2B (112413029): protein Wnt-2b isoform X1 [K00182]
- WNT3 (112410477): proto-oncogene Wnt-3 [K00312]
- WNT3A (112413363): protein Wnt-3a [K00312]
- WNT4 (112414265): protein Wnt-4 isoform X1 [K00408]
- WNT5B (112391774): protein Wnt-5b [K00444]
- WNT5A (112400593): protein Wnt-5a isoform X1 [K00444]
- WNT6 (112411853): protein Wnt-6 [K00445]
- WNT7B (112394578): protein Wnt-7b isoform X1 [K00572]
- WNT7A (112411995): protein Wnt-7a [K00572]
- WNT8B (112392982): protein Wnt-8b [K00714]
- WNT8A (112404476): protein Wnt-8a [K00714]
- WNT9B (112410284): protein Wnt-9b [K01064]
- WNT9A (112413204): protein Wnt-9a [K01064]
- WNT10B (112394239): protein Wnt-10b [K01357]
- WNT10A (112411902): protein Wnt-10a [K01357]
- WNT11 (112408006): protein Wnt-11 isoform X1 [K01384]
- WNT16 (112408236): protein Wnt-16 [K01558]
- APC2 (112396302): adenomatous polyposis coli protein 2 [K02085]
- APC (112398645): adenomatous polyposis coli protein isoform X1 [K02085]
- CTNNB1 (112405503): catenin beta-1 [K02105]
- AXIN1 (112409352): axin-1 isoform X1 [K02157]
- FZD2 (112410297): frizzled-2 [K02235]
- FZD3 (112414984): frizzled-3 [K02329]
- DVL2 (112390405): segment polarity protein dishevelled homolog DVL-2 isoform X1 [K02353]
- DVL1 (112409865): segment polarity protein dishevelled homolog DVL-1 [K02353]
- DVL3 (112415175): segment polarity protein dishevelled homolog DVL-3 isoform X1 [K02353]
- FZD4 (112412116): frizzled-4 [K02354]
- FZD5 (112395239): frizzled-5 [K02375]
- 112413704: LOW QUALITY PROTEIN: frizzled-8-like [K02375]
- FZD6 (112399709): frizzled-6 [K02376]
- FZD7 (112407859): frizzled-7 [K02432]
- FZD1 (112413270): frizzled-1 [K02432]
- TCF7 (112399678): transcription factor 7 isoform X1 [K02620]
- FZD9 (112401141): frizzled-9 [K02842]
- FZD10 (112408809): frizzled-10 [K02842]
- GSK3B (112415982): glycogen synthase kinase-3 beta isoform X1 [K03083; EC 2.7.11.26]
- WNT1 (112394416): proto-oncogene Wnt-1 [K03209]
- NKD2 (112390897): protein naked cuticle homolog 2 [K03213]
- NKD1 (112401277): protein naked cuticle homolog 1 isoform X1 [K03213]
- BTRC (112392986): F-box and WD-40 domain protein 1/11 [K03362]
- FBXW11 (112405074): F-box and WD-40 domain protein 1/11 [K03362]
- PPP2R1B (112405714): serine/threonine-protein phosphatase 2A 65 kDa regulatory subunit A beta isoform isoform X1 [K03456]
- PPP2R1A (112415426): serine/threonine-protein phosphatase 2A 65 kDa regulatory subunit A alpha isoform [K03456]
- SERPINE1 (112399965): plasminogen activator inhibitor 1 isoform X1 [K03982]
- PARD3 (112413880): partitioning defective protein 3 [K04237]
- PPP2R2B (112390441): serine/threonine-protein phosphatase 2A 55 kDa regulatory subunit B beta isoform isoform X1 [K04354]
- PPP2R2C (112393770): protein phosphatase 2, regulatory subunit B, gamma [K04354]
- 112410281: LOW QUALITY PROTEIN: serine/threonine-protein phosphatase 2A 55 kDa regulatory subunit B beta isoform-like [K04354]
- PPP2R2D (112411217): serine/threonine-protein phosphatase 2A 55 kDa regulatory subunit B delta isoform isoform X1 [K04354]
- PPP2R2A (112414997): serine/threonine-protein phosphatase 2A 55 kDa regulatory subunit B alpha isoform [K04354]
- MYC (112397143): myc proto-oncogene protein isoform X1 [K04377]
- PPP2CA (112399680): serine/threonine-protein phosphatase 2A catalytic subunit alpha isoform [K04382; EC 3.1.3.16]
- PPP2CB (112413111): serine/threonine-protein phosphatase 2A catalytic subunit beta isoform [K04382; EC 3.1.3.16]
- AXIN2 (112410145): axin-2 [K04385]
- TGFBR2 (112398737): TGF-beta receptor type-2 [K04388; EC 2.7.11.30]
- 112401545: LOW QUALITY PROTEIN: serine\/threonine-protein kinase 3-like [K04412]
- STK3 (112407351): serine\/threonine-protein kinase 3 [K04412]
- TCF7L1 (112399043): transcription factor 7-like 1 isoform X1 [K04490]
- TCF7L2 (112406953): transcription factor 7-like 2 isoform X1 [K04491]
- LEF1 (112397669): lymphoid enhancer-binding factor 1 isoform X1 [K04492]
- SMAD2 (112407460): mothers against decapentaplegic homolog 2 [K04500]
- SMAD4 (112407459): mothers against decapentaplegic homolog 4 isoform X1 [K04501]
- CCND1 (112402178): G1/S-specific cyclin-D1 [K04503]
- BMP4 (112392905): bone morphogenetic protein 4 [K04662]
- BMP5 (112406045): bone morphogenetic protein 5 [K04663]
- GDF5 (112398567): growth differentiation factor 5 [K04664]
- AMH (112396296): anti-mullerian hormone [K04665]
- BMPR2 (112395233): bone morphogenetic protein receptor type-2 [K04671; EC 2.7.11.30]
- BMPR1A (112390474): bone morphogenetic protein receptor type-1A [K04673; EC 2.7.11.30]
- TGFBR1 (112392633): TGF-beta receptor type-1 isoform X1 [K04674; EC 2.7.11.30]
- SMAD1 (112393821): mothers against decapentaplegic homolog 1 [K04676]
- ID1 (112398519): DNA-binding protein inhibitor ID-1 [K04680]
- CDH1 (112392355): cadherin-1 [K05689]
- 112400428: LOW QUALITY PROTEIN: catenin alpha-1-like [K05691]
- CTNNA1 (112404357): catenin alpha-1 [K05691]
- CTNNA3 (112413534): LOW QUALITY PROTEIN: catenin alpha-3 [K05691]
- CTNNA2 (112414111): catenin alpha-2 isoform X1 [K05691]
- ACTG1 (112410217): actin, cytoplasmic 2 [K05692]
- ACTB (112412020): actin, cytoplasmic 1 [K05692]
- SNAI2 (112398176): zinc finger protein SNAI2 [K05706]
- PRKCI (112392344): protein kinase C iota type isoform X1 [K06069; EC 2.7.11.13]
- PALS1 (112401172): MAGUK p55 subfamily member 5 [K06091]
- PATJ (112396634): InaD-like protein [K06092]
- PARD6A (112391781): partitioning defective protein 6 [K06093]
- PARD6B (112403104): partitioning defective protein 6 [K06093]
- PARD6G (112406212): partitioning defective protein 6 [K06093]
- LLGL1 (112405319): lethal(2) giant larvae protein [K06094]
- LLGL2 (112410388): lethal(2) giant larvae protein [K06094]
- PPP1CB (112390556): serine/threonine-protein phosphatase PP1-beta catalytic subunit [K06269; EC 3.1.3.16]
- PPP1CA (112402102): serine/threonine-protein phosphatase PP1-alpha catalytic subunit [K06269; EC 3.1.3.16]
- PPP1CC (112408799): serine/threonine-protein phosphatase PP1-gamma catalytic subunit isoform X1 [K06269; EC 3.1.3.16]
- ITGB2 (112408691): integrin beta-2 [K06464]
- YWHAE (112392764): 14-3-3 protein epsilon [K06630]
- MOB1B (112405626): MOB kinase activator 1 [K06685]
- MOB1A (112413638): MOB kinase activator 1 [K06685]
- CCN2 (112409095): connective tissue growth factor (insulin-like growth factor-binding protein 8) [K06827]
- 112404902: LOW QUALITY PROTEIN: baculoviral IAP repeat-containing protein 5-like [K08731]
- BIRC5 (112410443): baculoviral IAP repeat-containing protein 5 [K08731]
- LATS1 (112401570): serine\/threonine-protein kinase LATS1 [K08791; EC 2.7.11.1]
- LATS2 (112405369): serine\/threonine-protein kinase LATS2 [K08791; EC 2.7.11.1]
- CSNK1D (112410127): casein kinase I isoform X1 [K08959; EC 2.7.11.1]
- CSNK1E (112410850): casein kinase I isoform X1 [K08960; EC 2.7.11.1]
- TEAD4 (112391688): transcriptional enhancer factor TEF-3 [K09448]
- TEAD1 (112407671): transcriptional enhancer factor TEF-1 isoform X1 [K09448]
- 112411262: LOW QUALITY PROTEIN: transcriptional enhancer factor TEF-4-like [K09448]
- TEAD3 (112414044): LOW QUALITY PROTEIN: transcriptional enhancer factor TEF-5 [K09448]
- TEAD2 (112415281): transcriptional enhancer factor TEF-4 isoform X1 [K09448]
- AREG (112405655): amphiregulin isoform X1 [K09782]
- RASSF1 (112400861): Ras association domain-containing protein 1 [K09850]
- RASSF6 (112405589): Ras association domain-containing protein 6 [K09854]
- 112411926: Ras association domain-containing protein 6 [K09854]
- BBC3 (112415658): Bcl-2-binding component 3 [K10132]
- TP73 (112409924): tumor protein p73 isoform X1 [K10148]
- CCND2 (112391672): G1/S-specific cyclin-D2 [K10151]
- CCND3 (112413996): G1/S-specific cyclin-D3 isoform X1 [K10152]
- DLG4 (112390406): discs large protein 4 [K11828]
- DLG2 (112412100): discs large protein 2 [K12075]
- DLG1 (112404263): disks large protein 1 [K12076]
- TGFB1 (112415266): transforming growth factor beta-1 isoform X1 [K13375]
- TGFB2 (112395811): transforming growth factor beta-2 isoform X1 [K13376]
- TGFB3 (112394874): transforming growth factor beta-3 [K13377]
- BMPR1B (112393751): bone morphogenetic protein receptor type-1B isoform X1 [K13578; EC 2.7.11.30]
- BIRC3 (112409959): baculoviral IAP repeat-containing protein 3 [K16060]
- BIRC2 (112409963): baculoviral IAP repeat-containing protein 2 [K16060]
- AFP (112405644): alpha-fetoprotein [K16144]
- SCRIB (112397011): protein scribble [K16175]
- YWHAQ (112394793): 14-3-3 protein theta [K16197]
- YWHAB (112400835): 14-3-3 protein beta/alpha [K16197]
- YWHAZ (112407323): 14-3-3 protein zeta/delta [K16197]
- 112407567: 14-3-3 protein theta [K16197]
- YWHAG (112399970): 14-3-3 protein gamma [K16198]
- 112403328: LOW QUALITY PROTEIN: 14-3-3 protein gamma-like [K16198]
- YWHAH (112415138): 14-3-3 protein eta [K16198]
- BMP6 (112395457): bone morphogenetic protein 6 [K16620]
- BMP7 (112403028): bone morphogenetic protein 7 [K16621]
- BMP8A (112395504): bone morphogenetic protein 8 [K16622]
- CRB2 (112411235): protein crumbs [K16681]
- CRB1 (112412376): protein crumbs [K16681]
- WTIP (112392381): LIM domain-containing protein [K16682]
- AJUBA (112397467): LIM domain-containing protein [K16682]
- LIMD1 (112413341): LIM domain-containing protein [K16682]
- NF2 (112415140): merlin [K16684]
- WWC1 (112405127): protein KIBRA [K16685]
- SAV1 (112392193): scaffold protein salvador [K16686]
- YAP1 (112409969): transcriptional coactivator YAP1 [K16687]
- SOX2 (112415249): transcription factor SOX-2 [K16796]
- GLI2 (112409207): LOW QUALITY PROTEIN: zinc finger protein GLI2 [K16798]
- AMOT (112402354): angiomotin [K16819]
- WWTR1 (112415931): WW domain-containing transcription regulator protein 1 [K16820]
- FRMD1 (112399618): FERM domain-containing protein 1 [K16821]
- FRMD6 (112392850): FERM domain-containing protein 6 [K16822]
- TP53BP2 (112403144): apoptosis-stimulating of p53 protein 2 [K16823]
- ID2 (112394808): DNA-binding protein inhibitor ID-2 [K17693]
- FGF1 (112404439): fibroblast growth factor 1 isoform X1 [K18496]
- PRKCZ (112409910): LOW QUALITY PROTEIN: protein kinase C zeta type [K18952; EC 2.7.11.13]
- GDF6 (112407336): growth differentiation factor 6 [K20012]
- GDF7 (112401525): growth differentiation factor 7 [K20013]
- DLG3 (112407177): discs large protein 3 [K21098]
- BMP2 (112412519): bone morphogenetic protein 2 [K21283]
- SMAD3 (112393136): mothers against decapentaplegic homolog 3 isoform X1 [K23605]
- DLG5 (112396487): discs large protein 5 [K24050]

The pathway described above: Hippo signaling pathway - Neophocaena asiaeorientalis asiaeorientalis (Yangtze finless porpoise)
KEGG pathway nasi04390
Class: Environmental Information Processing > Signal transduction

Hippo signaling is an evolutionarily conserved signaling pathway that controls organ size from flies to humans. In humans and mice, the pathway consists of the MST1 and MST2 kinases, their cofactor Salvador and LATS1 and LATS2. In response to high cell densities, activated LATS1/2 phosphorylates the transcriptional coactivators YAP and TAZ, promoting its cytoplasmic localization, leading to cell apoptosis and restricting organ size overgrowth. When the Hippo pathway is inactivated at low cell density, YAP/TAZ translocates into the nucleus to bind to the transcription enhancer factor (TEAD/TEF) family of transcriptional factors to promote cell growth and proliferation. YAP/TAZ also interacts with other transcriptional factors or signaling molecules, by which Hippo pathway-mediated processes are interconnected with those of other key signaling cascades, such as those mediated by TGF-beta and Wnt growth factors.
